Valine, leucine and isoleucine biosynthesis - Amycolatopsis keratiniphila
KEGG pathway aoi00290
Organism: Amycolatopsis keratiniphila (Prokaryotes > Bacteria > Actinomycetota > Amycolatopsis)
Derived from the reference map by orthology, which does not show that the pathway is active here.
Class: Metabolism > Amino acid metabolism

[Valine/isoleucine biosynthesis, pyruvate => valine / 2-oxobutanoate => isoleucine (module M00019, complete in this genome)]
(1) Pyruvate => (S)-2-Acetolactate. (S)-2-Acetolactate + CO2 <=> 2 Pyruvate (R00226, EC 2.2.1.6). Catalysed by acetolactate synthase I/II/III large subunit: ilvB (AORI_2608), ilvB (AORI_6690), ilvB (AORI_6717), ilvB (AORI_6238), ilvB (AORI_0384); acetolactate synthase I/III small subunit: ilvH (AORI_6237).
(2) (S)-2-Acetolactate <=> 3-Hydroxy-3-methyl-2-oxobutanoic acid (R05071, EC 1.1.1.86). Catalysed by ketol-acid reductoisomerase: ilvC (AORI_6236).
(3) 3-Hydroxy-3-methyl-2-oxobutanoic acid <=> (R)-2,3-Dihydroxy-3-methylbutanoate. (R)-2,3-Dihydroxy-3-methylbutanoate + NADP+ <=> 3-Hydroxy-3-methyl-2-oxobutanoic acid + NADPH + H+ (R04440, EC 1.1.1.86). Catalysed by ketol-acid reductoisomerase: ilvC.
Alternative to steps 2-3: (S)-2-Acetolactate => (R)-2,3-Dihydroxy-3-methylbutanoate. (R)-2,3-Dihydroxy-3-methylbutanoate + NADP+ <=> (S)-2-Acetolactate + NADPH + H+ (R04439, EC 1.1.1.86). Catalysed by ketol-acid reductoisomerase: ilvC.
(4) (R)-2,3-Dihydroxy-3-methylbutanoate => 3-Methyl-2-oxobutanoic acid. (R)-2,3-Dihydroxy-3-methylbutanoate <=> 3-Methyl-2-oxobutanoic acid + H2O (R04441, EC 4.2.1.9). Catalysed by dihydroxy-acid dehydratase: ilvD (AORI_6240), ilvD (AORI_3599).
(5) 3-Methyl-2-oxobutanoic acid => L-Valine. L-Valine + 2-Oxoglutarate <=> 3-Methyl-2-oxobutanoic acid + L-Glutamate (R01214, EC 2.6.1.42). Catalysed by branched-chain amino acid aminotransferase: ilvE (AORI_5751).
(6) New starting compound: 2-Oxobutanoate => (S)-2-Aceto-2-hydroxybutanoate. Pyruvate + 2-Oxobutanoate <=> (S)-2-Aceto-2-hydroxybutanoate + CO2 (R08648, EC 2.2.1.6). Catalysed by acetolactate synthase I/II/III large subunit: ilvB; acetolactate synthase I/III small subunit: ilvH.
(7) (S)-2-Aceto-2-hydroxybutanoate <=> (R)-3-Hydroxy-3-methyl-2-oxopentanoate (R05069, EC 1.1.1.86). Catalysed by ketol-acid reductoisomerase: ilvC.
(8) (R)-3-Hydroxy-3-methyl-2-oxopentanoate <=> (R)-2,3-Dihydroxy-3-methylpentanoate. (R)-2,3-Dihydroxy-3-methylpentanoate + NADP+ <=> (R)-3-Hydroxy-3-methyl-2-oxopentanoate + NADPH + H+ (R05068, EC 1.1.1.86). Catalysed by ketol-acid reductoisomerase: ilvC.
(9) (R)-2,3-Dihydroxy-3-methylpentanoate => (S)-3-Methyl-2-oxopentanoic acid. (R)-2,3-Dihydroxy-3-methylpentanoate <=> (S)-3-Methyl-2-oxopentanoic acid + H2O (R05070, EC 4.2.1.9). Catalysed by dihydroxy-acid dehydratase: ilvD.
(10) (S)-3-Methyl-2-oxopentanoic acid => L-Isoleucine. L-Isoleucine + 2-Oxoglutarate <=> (S)-3-Methyl-2-oxopentanoic acid + L-Glutamate (R02199, EC 2.6.1.42). Catalysed by branched-chain amino acid aminotransferase: ilvE.

[Leucine biosynthesis, 2-oxoisovalerate => 2-oxoisocaproate (module M00432, complete in this genome)]
(1) 3-Methyl-2-oxobutanoic acid + Acetyl-CoA => alpha-Isopropylmalate. alpha-Isopropylmalate + CoA <=> Acetyl-CoA + 3-Methyl-2-oxobutanoic acid + H2O (R01213, EC 2.3.3.13). Catalysed by 2-isopropylmalate synthase: leuA (AORI_6224), leuA (AORI_7664).
(2) alpha-Isopropylmalate <=> (2R,3S)-3-Isopropylmalate. alpha-Isopropylmalate <=> 2-Isopropylmaleate + H2O (R03968, EC 4.2.1.33). Catalysed by 3-isopropylmalate/(R)-2-methylmalate dehydratase large subunit: leuC (AORI_6146); 3-isopropylmalate/(R)-2-methylmalate dehydratase small subunit: leuD (AORI_6145). Then: (2R,3S)-3-Isopropylmalate <=> 2-Isopropylmaleate + H2O (R04001, EC 4.2.1.33). Catalysed by 3-isopropylmalate/(R)-2-methylmalate dehydratase large subunit: leuC; 3-isopropylmalate/(R)-2-methylmalate dehydratase small subunit: leuD.
(3) (2R,3S)-3-Isopropylmalate => 4-Methyl-2-oxopentanoate. (2R,3S)-3-Isopropylmalate + NAD+ <=> (2S)-2-Isopropyl-3-oxosuccinate + NADH + H+ (R04426, EC 1.1.1.85). Catalysed by 3-isopropylmalate dehydrogenase: leuB (AORI_6225). Then: 4-Methyl-2-oxopentanoate + CO2 <=> (2S)-2-Isopropyl-3-oxosuccinate (R01652). Non-enzymatic.

[Isoleucine biosynthesis, pyruvate => 2-oxobutanoate (module M00535, partly present)]
(1) Pyruvate => (R)-2-Methylmalate. Reaction R07399. No gene is listed for this step.
(2) (R)-2-Methylmalate => 2-Methylmaleate. (R)-2-Methylmalate <=> 2-Methylmaleate + H2O (R03896, EC 4.2.1.35). Catalysed by 3-isopropylmalate/(R)-2-methylmalate dehydratase large subunit: leuC; 3-isopropylmalate/(R)-2-methylmalate dehydratase small subunit: leuD.
(3) 2-Methylmaleate => D-erythro-3-Methylmalate. 2-Methylmaleate + H2O <=> D-erythro-3-Methylmalate (R03898, EC 4.2.1.35). Catalysed by 3-isopropylmalate/(R)-2-methylmalate dehydratase large subunit: leuC; 3-isopropylmalate/(R)-2-methylmalate dehydratase small subunit: leuD.
(4) D-erythro-3-Methylmalate => 2-Oxobutanoate. 2-Oxobutanoate + CO2 + NADH + H+ <=> D-erythro-3-Methylmalate + NAD+ (R00994, EC 1.1.1.85). Catalysed by 3-isopropylmalate dehydrogenase: leuB.

[Further reactions]
L-Threonine => 2-Oxobutanoate. L-Threonine <=> 2-Oxobutanoate + Ammonia (R00996, EC 4.3.1.19). Catalysed by threonine dehydratase: ilvA (AORI_6007), ilvA (AORI_7692), ilvA (AORI_6280).
L-Leucine <=> 4-Methyl-2-oxopentanoate. L-Leucine + 2-Oxoglutarate <=> 4-Methyl-2-oxopentanoate + L-Glutamate (R01090, EC 2.6.1.42). Catalysed by branched-chain amino acid aminotransferase: ilvE.

[Modules complete in this genome]
Valine/isoleucine biosynthesis, pyruvate => valine / 2-oxobutanoate => isoleucine (M00019)
Isoleucine biosynthesis, threonine => 2-oxobutanoate => isoleucine (M00570)
Leucine biosynthesis, 2-oxoisovalerate => 2-oxoisocaproate (M00432)
